MapMan bin: Protein modification > phosphorylation > TKL protein kinase superfamily > RLCK-IX receptor-like protein kinase families
Species: Selaginella moellendorffii
Database: MapMan bin assignment (PLAZA 5.0)
Identifier: 18.4.1.39
Parent bin: Protein modification > phosphorylation > TKL protein kinase superfamily
Child terms with annotated genes: Protein modification > phosphorylation > TKL protein kinase superfamily > RLCK-IX receptor-like protein kinase families > receptor-like protein kinase (RLCK-IXa) (1); Protein modification > phosphorylation > TKL protein kinase superfamily > RLCK-IX receptor-like protein kinase families > receptor-like protein kinase (RLCK-IXb) (3)

Protein modification > phosphorylation > TKL protein kinase superfamily > RLCK-IX receptor-like protein kinase families > receptor-like protein kinase (RLCK-IXa) (1):
SMO365G0035

Protein modification > phosphorylation > TKL protein kinase superfamily > RLCK-IX receptor-like protein kinase families > receptor-like protein kinase (RLCK-IXb) (3):
SMO228G0057, SMO325G0001, SMO329G0025
